Vitamin B6 metabolism - Thiolapillus brandeum
KEGG pathway tbn00750
Organism: Thiolapillus brandeum (Prokaryotes > Bacteria > other Gammaproteobacteria > Thiolapillus)
Derived from the reference map by orthology, which does not show that the pathway is active here.
Class: Metabolism > Metabolism of cofactors and vitamins

[Pyridoxal phosphate biosynthesis, erythrose-4P => pyridoxal-P (module M00124, partly present)]
1. D-Erythrose 4-phosphate <=> 4-Phospho-D-erythronate. Reaction R01825. No gene is listed for this step.
2. 4-Phospho-D-erythronate <=> 2-Oxo-3-hydroxy-4-phosphobutanoate. Reaction R04210. No gene is listed for this step.
3. 2-Oxo-3-hydroxy-4-phosphobutanoate <=> O-Phospho-4-hydroxy-L-threonine. O-Phospho-4-hydroxy-L-threonine + 2-Oxoglutarate <=> 2-Oxo-3-hydroxy-4-phosphobutanoate + L-Glutamate (R05085, EC 2.6.1.52). Catalysed by phosphoserine aminotransferase: TBH_C2133.
4. O-Phospho-4-hydroxy-L-threonine => 2-Amino-3-oxo-4-phosphonooxybutyrate. O-Phospho-4-hydroxy-L-threonine + NAD+ <=> 2-Amino-3-oxo-4-phosphonooxybutyrate + NADH + H+ (R05681, EC 1.1.1.262). Catalysed by 4-hydroxythreonine-4-phosphate dehydrogenase: TBH_C2650.
5. 2-Amino-3-oxo-4-phosphonooxybutyrate => 3-Amino-2-oxopropyl phosphate. 2-Amino-3-oxo-4-phosphonooxybutyrate <=> 3-Amino-2-oxopropyl phosphate + CO2 (R07406, EC 1.1.1.262). Catalysed by 4-hydroxythreonine-4-phosphate dehydrogenase: TBH_C2650.
6. 3-Amino-2-oxopropyl phosphate => Pyridoxine phosphate. 3-Amino-2-oxopropyl phosphate + 1-Deoxy-D-xylulose 5-phosphate <=> Pyridoxine phosphate + Orthophosphate + 2 H2O (R05838, EC 2.6.99.2). Catalysed by pyridoxine 5-phosphate synthase: TBH_C1132.
7. Pyridoxine phosphate => Pyridoxal phosphate. Reaction R00278. No gene is listed for this step.

[Further reactions]
  O-Phospho-4-hydroxy-L-threonine => 4-Hydroxy-L-threonine. O-Phospho-4-hydroxy-L-threonine + H2O <=> 4-Hydroxy-L-threonine + Orthophosphate (R05086, EC 4.2.3.1). Catalysed by threonine synthase: TBH_C1790.
